EMBL GEMs Azohydromonas australica DSM 1124: Central Metabolism
Organism: Azohydromonas australica DSM 1124
3 reactions and 7 genes.
The model file names no subsystems; reactions are grouped by the subsystem or pathway that their identifiers have in BiGG, VMH, KEGG or MetaCyc, so a group may be only a fragment of its pathway.

1. Glycerol-3-phosphate dehydrogenase (FAD) (G3PD), EC 1.1.99.5
   Flavin adenine dinucleotide oxidized + Glycerol 3-phosphate → Dihydroxyacetone phosphate + Flavin adenine dinucleotide reduced  (cytosol)
   Genes: WP_051242033.1

2. Inositol 2-dehydrogenase (INS2D), EC 1.1.1.18
   Myo-Inositol + Nicotinamide adenine dinucleotide → H+ + Nicotinamide adenine dinucleotide - reduced + 2-Inosose  (cytosol)
   Genes: WP_029001926.1 or WP_051244184.1

3. 3-oxoacid CoA-transferase (Succinyl-CoA: acetoacetate) (OCOAT1), EC 2.8.3.5
   Acetoacetate + Succinyl-CoA → Acetoacetyl-CoA + Succinate  (cytosol)
   Genes: WP_028997981.1 or WP_029001029.1 or WP_051242366.1 or (WP_028997981.1 and WP_028997982.1)

Genes: WP_051242033.1, WP_029001926.1, WP_051244184.1, WP_028997981.1, WP_029001029.1, WP_051242366.1, WP_028997982.1